Organism: Glycine max
Source: MapMan bin assignment (MapMan store resource 533)

Genes assigned to this bin (15):
glyma.10g038900 LOC100306617 LOC100527236 LOC100776318 LOC100780107 LOC100785763 LOC100787187 LOC100788423 LOC100790253 LOC100790434 LOC100808922 LOC100812141 LOC102660305 LOC102666076 LOC102666244

MapMan bin: Multi-process regulation > ROP-GTPase regulatory system > ROP GTPase effector activities > GTPase effector (RIC)
Identifier: 27.5.5.2
Parent bin: Multi-process regulation > ROP-GTPase regulatory system > ROP GTPase effector activities
